Organism: Lachnoanaerobaculum saburreum F0468. Proteins placed by automatic annotation (unreviewed entries).

Sub-pathway: (4-hydroxyphenyl)pyruvate from prephenate (NAD(+) route)
Step 1 of 1: prephenate dehydrogenase (EC 1.3.1.12). Genes: HMPREF9970_0938 (I0R3Y1)
  prephenate + NAD(+) = 3-(4-hydroxyphenyl)pyruvate + CO2 + NADH [RHEA:13869]

Pathway: L-tyrosine biosynthesis (amino-acid biosynthesis) in Lachnoanaerobaculum saburreum F0468.
